A KEGG organism pathway
Organism: Nicotiana sylvestris (wood tobacco) (Eukaryotes > Plants > Eudicots > Nightshade family)
Projected from a reference pathway through KEGG orthologs, so not all of it need apply to this organism.

Genes:
104240994: putative casein kinase II subunit beta-4 [K03115]
104242763: casein kinase II subunit beta-3-like isoform X2 [K03115]
104243184: casein kinase II subunit beta-1-like [K03115]
104244077: putative casein kinase II subunit beta-4 isoform X1 [K03115]
104221609: casein kinase II subunit alpha-2 [K03097; EC 2.7.11.1]
104236638: casein kinase II subunit alpha-2-like isoform X1 [K03097; EC 2.7.11.1]
104244028: casein kinase II subunit alpha-2 [K03097; EC 2.7.11.1]
104226778: uncharacterized protein [K14544]
104216441: uncharacterized protein isoform X1 [K14545]
104221226: uncharacterized protein isoform X1 [K14546]
104228411: uncharacterized protein [K14546]
104232137: WD repeat-containing protein PCN-like [K14548]
104246752: WD repeat-containing protein PCN-like [K14548]
104214475: protein SLOW WALKER 1-like [K14549]
104236161: protein SLOW WALKER 1-like [K14549]
104234789: uncharacterized protein At3g06530 isoform X1 [K14550]
104215929: uncharacterized protein [K14552]
104222692: U3 small nucleolar RNA-associated protein 18 homolog [K14553]
104225007: U3 small nucleolar RNA-associated protein 18 homolog [K14553]
104230197: U3 small nucleolar RNA-associated protein 21 homolog [K14554]
104226189: protein TORMOZ EMBRYO DEFECTIVE [K14555]
104219775: uncharacterized protein [K14556]
104249286: uncharacterized protein [K14557]
104221917: periodic tryptophan protein 2 [K14558]
104225081: M phase phosphoprotein 10 [K14559]
104234062: uncharacterized protein [K14560]
104221786: uncharacterized protein [K14561]
104225694: uncharacterized protein [K14561]
104214702: rRNA 2'-O-methyltransferase fibrillarin 2-like [K14563; EC 2.1.1.-]
104225275: rRNA 2'-O-methyltransferase fibrillarin 2-like [K14563; EC 2.1.1.-]
104218488: nucleolar protein 56-like [K14564]
104231436: nucleolar protein 56-like [K14564]
104220418: probable nucleolar protein 5-2 [K14565]
104222431: uncharacterized protein [K12845]
104246088: uncharacterized protein [K12845]
104235961: H/ACA ribonucleoprotein complex subunit 4 [K11131; EC 5.4.99.-]
104244852: H/ACA ribonucleoprotein complex subunit 2-like protein [K11129]
104217258: putative H/ACA ribonucleoprotein complex subunit 1-like protein 1 [K11128]
104246230: putative H/ACA ribonucleoprotein complex subunit 1-like protein 1 [K11128]
104228595: H/ACA ribonucleoprotein complex subunit 3-like protein [K11130]
104246397: H/ACA ribonucleoprotein complex subunit 3-like protein [K11130]
104216250: uncharacterized protein [K14566]
104214666: uncharacterized protein [K14567]
104215793: uncharacterized protein isoform X1 [K14567]
104215215: uncharacterized protein [K14568; EC 2.1.1.260]
104228511: uncharacterized protein [K14568; EC 2.1.1.260]
104213098: uncharacterized protein [K14569]
104248816: RNA cytidine acetyltransferase 1-like [K14521; EC 2.3.1.-]
104237231: probable RNA 3'-terminal phosphate cyclase-like protein [K11108]
104241944: ribonucleases P/MRP protein subunit POP1-like isoform X1 [K01164; EC 3.1.26.5]
104246000: ribonucleases P/MRP protein subunit POP1 isoform X1 [K01164; EC 3.1.26.5]
104234956: ribonuclease MRP protein subunit POP4-like [K03538; EC 3.1.26.5]
104216398: probable ribonuclease P/MRP protein subunit POP5 [K03537; EC 3.1.26.5]
104229107: uncharacterized protein [K03539; EC 3.1.26.5]
104216093: small RNA degrading nuclease 1-like isoform X1 [K14570; EC 3.1.-.-]
104217493: small RNA degrading nuclease 5 isoform X1 [K14570; EC 3.1.-.-]
104228015: small RNA degrading nuclease 1-like [K14570; EC 3.1.-.-]
104217510: oligoribonuclease-like [K13288; EC 3.1.-.-]
104241232: oligoribonuclease-like [K13288; EC 3.1.-.-]
104231803: LOW QUALITY PROTEIN: 5'-3' exoribonuclease 3-like [K12619; EC 3.1.13.-]
104233091: 5'-3' exoribonuclease 3 isoform X1 [K12619; EC 3.1.13.-]
104221369: uncharacterized protein [K06943]
104231402: nucleolar GTP-binding protein 1-like [K06943]
104248255: nucleolar GTP-binding protein 1-like [K06943]
104221013: nuclear/nucleolar GTPase 2 [K14537]
104236425: guanine nucleotide-binding protein-like NSN1 [K14538]
104236580: cell division control protein 48 homolog C-like [K14571]
104210255: midasin [K14572]
104210621: uncharacterized protein [K14573]
104228267: RNA-binding NOB1-like protein [K11883]
RAN (104228696): RAN, member RAS oncogene family [K07936]
104236481: GTP-binding nuclear protein Ran-A1 [K07936]
104216061: protein EXPORTIN 1A [K14290]
104230338: protein EXPORTIN 1A-like isoform X1 [K14290]
104228569: uncharacterized protein [K07562]
104225060: eukaryotic translation initiation factor 6-2 [K03264]
104226880: uncharacterized protein [K14574]
104228021: uncharacterized protein [K14536; EC 3.6.5.-]
104220795: GTPase LSG1-2 [K14539; EC 3.6.1.-]
104231887: adenylate kinase isoenzyme 6 homolog [K18532; EC 2.7.4.3]
138868163: adenylate kinase isoenzyme 6 homolog [K18532; EC 2.7.4.3]
104211118: uncharacterized protein [K07178; EC 2.7.11.1]
104223325: serine/threonine-protein kinase rio2 [K07179; EC 2.7.11.1]
138874282: 18S ribosomal RNA [K01979]
138874211: 5.8S ribosomal RNA [K01986]
138874218: 5.8S ribosomal RNA [K01986]
138874229: 5.8S ribosomal RNA [K01986]
138874298: 5.8S ribosomal RNA [K01986]
138874309: 5.8S ribosomal RNA [K01986]
138874320: 5.8S ribosomal RNA [K01986]
138874331: 5.8S ribosomal RNA [K01986]
138876737: 5.8S ribosomal RNA [K01986]
138878843: 5.8S ribosomal RNA [K01986]
138882403: 5.8S ribosomal RNA [K01986]
138882414: 5.8S ribosomal RNA [K01986]
138882426: 5.8S ribosomal RNA [K01986]
138882437: 5.8S ribosomal RNA [K01986]
138882506: 5.8S ribosomal RNA [K01986]
138882522: 5.8S ribosomal RNA [K01986]
138882533: 5.8S ribosomal RNA [K01986]
138882544: 5.8S ribosomal RNA [K01986]
138884485: 5.8S ribosomal RNA [K01986]
138884674: 5.8S ribosomal RNA [K01986]
138884675: 5.8S ribosomal RNA [K01986]
138884676: 5.8S ribosomal RNA [K01986]
138884685: 5.8S ribosomal RNA [K01986]
138884692: 5.8S ribosomal RNA [K01986]
138884693: 5.8S ribosomal RNA [K01986]
138884694: 5.8S ribosomal RNA [K01986]
138886587: 5.8S ribosomal RNA [K01986]
138886598: 5.8S ribosomal RNA [K01986]
138888891: 5.8S ribosomal RNA [K01986]
138888902: 5.8S ribosomal RNA [K01986]
138890883: 5.8S ribosomal RNA [K01986]
138874288: 28S ribosomal RNA [K01982]
138874289: 28S ribosomal RNA [K01982]
138874290: 28S ribosomal RNA [K01982]
138874291: 28S ribosomal RNA [K01982]
138874292: 28S ribosomal RNA [K01982]
138874293: 28S ribosomal RNA [K01982]
138874295: 28S ribosomal RNA [K01982]
138874296: 28S ribosomal RNA [K01982]
138874297: 28S ribosomal RNA [K01982]
138878827: 28S ribosomal RNA [K01982]
138882509: 28S ribosomal RNA [K01982]
138882510: 28S ribosomal RNA [K01982]
138882511: 28S ribosomal RNA [K01982]
138882512: 28S ribosomal RNA [K01982]
138884483: 28S ribosomal RNA [K01982]
138884684: 28S ribosomal RNA [K01982]
138884686: 28S ribosomal RNA [K01982]
138884687: 28S ribosomal RNA [K01982]
138884688: 28S ribosomal RNA [K01982]
138884689: 28S ribosomal RNA [K01982]
138884690: 28S ribosomal RNA [K01982]
138884691: 28S ribosomal RNA [K01982]
138886666: 28S ribosomal RNA [K01982]
138869793: 5S ribosomal RNA [K01981]
138884409: 5S ribosomal RNA [K01981]
138884484: 5S ribosomal RNA [K01981]
138884494: 5S ribosomal RNA [K01981]
138884504: 5S ribosomal RNA [K01981]
138884696: 5S ribosomal RNA [K01981]
138884697: 5S ribosomal RNA [K01981]
138884698: 5S ribosomal RNA [K01981]
138884699: 5S ribosomal RNA [K01981]
138884700: 5S ribosomal RNA [K01981]
138884701: 5S ribosomal RNA [K01981]
138884702: 5S ribosomal RNA [K01981]
138884703: 5S ribosomal RNA [K01981]
138884704: 5S ribosomal RNA [K01981]
138884705: 5S ribosomal RNA [K01981]
138884706: 5S ribosomal RNA [K01981]
138884707: 5S ribosomal RNA [K01981]
138884708: 5S ribosomal RNA [K01981]
138884709: 5S ribosomal RNA [K01981]
138884710: 5S ribosomal RNA [K01981]
138884711: 5S ribosomal RNA [K01981]
138884712: 5S ribosomal RNA [K01981]
138884713: 5S ribosomal RNA [K01981]
138884714: 5S ribosomal RNA [K01981]
138884715: 5S ribosomal RNA [K01981]
138884716: 5S ribosomal RNA [K01981]
138884717: 5S ribosomal RNA [K01981]
138884718: 5S ribosomal RNA [K01981]
138884719: 5S ribosomal RNA [K01981]
138884720: 5S ribosomal RNA [K01981]
138884721: 5S ribosomal RNA [K01981]
138884722: 5S ribosomal RNA [K01981]
138884723: 5S ribosomal RNA [K01981]
138884724: 5S ribosomal RNA [K01981]
138884725: 5S ribosomal RNA [K01981]
138884726: 5S ribosomal RNA [K01981]
138884727: 5S ribosomal RNA [K01981]
138884728: 5S ribosomal RNA [K01981]
138884729: 5S ribosomal RNA [K01981]
138884730: 5S ribosomal RNA [K01981]
138884731: 5S ribosomal RNA [K01981]
138884732: 5S ribosomal RNA [K01981]
138884733: 5S ribosomal RNA [K01981]
138884734: 5S ribosomal RNA [K01981]
138884735: 5S ribosomal RNA [K01981]
138884736: 5S ribosomal RNA [K01981]
138884737: 5S ribosomal RNA [K01981]
138884738: 5S ribosomal RNA [K01981]
138884739: 5S ribosomal RNA [K01981]
138884740: 5S ribosomal RNA [K01981]
138884741: 5S ribosomal RNA [K01981]
138884742: 5S ribosomal RNA [K01981]
138884743: 5S ribosomal RNA [K01981]
138884744: 5S ribosomal RNA [K01981]
138884745: 5S ribosomal RNA [K01981]
138884746: 5S ribosomal RNA [K01981]
138884747: 5S ribosomal RNA [K01981]
138884748: 5S ribosomal RNA [K01981]
138884749: 5S ribosomal RNA [K01981]
138884750: 5S ribosomal RNA [K01981]
138884751: 5S ribosomal RNA [K01981]
138884752: 5S ribosomal RNA [K01981]
138884753: 5S ribosomal RNA [K01981]
138884754: 5S ribosomal RNA [K01981]
138884755: 5S ribosomal RNA [K01981]
138884756: 5S ribosomal RNA [K01981]
138884757: 5S ribosomal RNA [K01981]
138884758: 5S ribosomal RNA [K01981]
138884759: 5S ribosomal RNA [K01981]
138884760: 5S ribosomal RNA [K01981]
138884761: 5S ribosomal RNA [K01981]
138884762: 5S ribosomal RNA [K01981]
138884763: 5S ribosomal RNA [K01981]
138884764: 5S ribosomal RNA [K01981]
138884765: 5S ribosomal RNA [K01981]
138884766: 5S ribosomal RNA [K01981]
138884768: 5S ribosomal RNA [K01981]
138884769: 5S ribosomal RNA [K01981]
138884770: 5S ribosomal RNA [K01981]
138884771: 5S ribosomal RNA [K01981]
138884772: 5S ribosomal RNA [K01981]
138884773: 5S ribosomal RNA [K01981]
138884774: 5S ribosomal RNA [K01981]
138884775: 5S ribosomal RNA [K01981]
138884776: 5S ribosomal RNA [K01981]
138884777: 5S ribosomal RNA [K01981]
138884778: 5S ribosomal RNA [K01981]
138884779: 5S ribosomal RNA [K01981]
138884780: 5S ribosomal RNA [K01981]
138884781: 5S ribosomal RNA [K01981]
138884782: 5S ribosomal RNA [K01981]
138884784: 5S ribosomal RNA [K01981]
138884785: 5S ribosomal RNA [K01981]
138884786: 5S ribosomal RNA [K01981]
138884787: 5S ribosomal RNA [K01981]
138884788: 5S ribosomal RNA [K01981]
138884789: 5S ribosomal RNA [K01981]
138884790: 5S ribosomal RNA [K01981]
138884791: 5S ribosomal RNA [K01981]
138884792: 5S ribosomal RNA [K01981]
138884793: 5S ribosomal RNA [K01981]
138884794: 5S ribosomal RNA [K01981]
138884795: 5S ribosomal RNA [K01981]
138884796: 5S ribosomal RNA [K01981]
138884797: 5S ribosomal RNA [K01981]
138884798: 5S ribosomal RNA [K01981]
138884799: 5S ribosomal RNA [K01981]
138884800: 5S ribosomal RNA [K01981]
138884801: 5S ribosomal RNA [K01981]
138884802: 5S ribosomal RNA [K01981]
138884803: 5S ribosomal RNA [K01981]
138884804: 5S ribosomal RNA [K01981]
138884805: 5S ribosomal RNA [K01981]
138884806: 5S ribosomal RNA [K01981]
138884807: 5S ribosomal RNA [K01981]
138884808: 5S ribosomal RNA [K01981]
138884809: 5S ribosomal RNA [K01981]
138884810: 5S ribosomal RNA [K01981]
138884811: 5S ribosomal RNA [K01981]
138884812: 5S ribosomal RNA [K01981]
138884813: 5S ribosomal RNA [K01981]
138884814: 5S ribosomal RNA [K01981]
138884815: 5S ribosomal RNA [K01981]
138884816: 5S ribosomal RNA [K01981]
138884817: 5S ribosomal RNA [K01981]
138884818: 5S ribosomal RNA [K01981]
138884819: 5S ribosomal RNA [K01981]
138884820: 5S ribosomal RNA [K01981]
138884821: 5S ribosomal RNA [K01981]
138884822: 5S ribosomal RNA [K01981]
138884823: 5S ribosomal RNA [K01981]
138884824: 5S ribosomal RNA [K01981]
138884825: 5S ribosomal RNA [K01981]
138884826: 5S ribosomal RNA [K01981]
138884827: 5S ribosomal RNA [K01981]
138884828: 5S ribosomal RNA [K01981]
138884829: 5S ribosomal RNA [K01981]
138884830: 5S ribosomal RNA [K01981]
138884831: 5S ribosomal RNA [K01981]
138884832: 5S ribosomal RNA [K01981]
138884833: 5S ribosomal RNA [K01981]
138884834: 5S ribosomal RNA [K01981]
138884835: 5S ribosomal RNA [K01981]
138884836: 5S ribosomal RNA [K01981]
138884837: 5S ribosomal RNA [K01981]
138884838: 5S ribosomal RNA [K01981]
138884839: 5S ribosomal RNA [K01981]
138884840: 5S ribosomal RNA [K01981]
138884841: 5S ribosomal RNA [K01981]
138884842: 5S ribosomal RNA [K01981]
138884843: 5S ribosomal RNA [K01981]
138884844: 5S ribosomal RNA [K01981]
138884845: 5S ribosomal RNA [K01981]
138890624: 5S ribosomal RNA [K01981]
138890625: 5S ribosomal RNA [K01981]
138890626: 5S ribosomal RNA [K01981]
138890627: 5S ribosomal RNA [K01981]
138890628: 5S ribosomal RNA [K01981]
138890629: 5S ribosomal RNA [K01981]
138890630: 5S ribosomal RNA [K01981]
138890631: 5S ribosomal RNA [K01981]
138890632: 5S ribosomal RNA [K01981]
138890633: 5S ribosomal RNA [K01981]
138890634: 5S ribosomal RNA [K01981]
138890635: 5S ribosomal RNA [K01981]
138890636: 5S ribosomal RNA [K01981]
138890637: 5S ribosomal RNA [K01981]
138890638: 5S ribosomal RNA [K01981]
138890639: 5S ribosomal RNA [K01981]
138890640: 5S ribosomal RNA [K01981]
138890641: 5S ribosomal RNA [K01981]
138890642: 5S ribosomal RNA [K01981]
138890643: 5S ribosomal RNA [K01981]
138890644: 5S ribosomal RNA [K01981]
138890645: 5S ribosomal RNA [K01981]
138890646: 5S ribosomal RNA [K01981]
138890647: 5S ribosomal RNA [K01981]
138890648: 5S ribosomal RNA [K01981]
138890649: 5S ribosomal RNA [K01981]
138890650: 5S ribosomal RNA [K01981]
138890651: 5S ribosomal RNA [K01981]
138890652: 5S ribosomal RNA [K01981]
138890653: 5S ribosomal RNA [K01981]
138890654: 5S ribosomal RNA [K01981]
138890655: 5S ribosomal RNA [K01981]
138890656: 5S ribosomal RNA [K01981]
138890657: 5S ribosomal RNA [K01981]
138890658: 5S ribosomal RNA [K01981]
138890659: 5S ribosomal RNA [K01981]
138890660: 5S ribosomal RNA [K01981]
138890661: 5S ribosomal RNA [K01981]
138890662: 5S ribosomal RNA [K01981]
138890663: 5S ribosomal RNA [K01981]
138890664: 5S ribosomal RNA [K01981]
138890665: 5S ribosomal RNA [K01981]
138890666: 5S ribosomal RNA [K01981]
138890667: 5S ribosomal RNA [K01981]
138890668: 5S ribosomal RNA [K01981]
138890669: 5S ribosomal RNA [K01981]
138890670: 5S ribosomal RNA [K01981]
138890671: 5S ribosomal RNA [K01981]
138890672: 5S ribosomal RNA [K01981]
138890673: 5S ribosomal RNA [K01981]
138890674: 5S ribosomal RNA [K01981]
138890675: 5S ribosomal RNA [K01981]
138890676: 5S ribosomal RNA [K01981]
138890677: 5S ribosomal RNA [K01981]
138890678: 5S ribosomal RNA [K01981]
138890679: 5S ribosomal RNA [K01981]
138890680: 5S ribosomal RNA [K01981]
138890681: 5S ribosomal RNA [K01981]
138890682: 5S ribosomal RNA [K01981]
138890683: 5S ribosomal RNA [K01981]
138890684: 5S ribosomal RNA [K01981]
138890685: 5S ribosomal RNA [K01981]
138890686: 5S ribosomal RNA [K01981]
138890687: 5S ribosomal RNA [K01981]
138890688: 5S ribosomal RNA [K01981]
138890689: 5S ribosomal RNA [K01981]
138890690: 5S ribosomal RNA [K01981]
138890691: 5S ribosomal RNA [K01981]
138890692: 5S ribosomal RNA [K01981]
138890693: 5S ribosomal RNA [K01981]
138890694: 5S ribosomal RNA [K01981]
138890695: 5S ribosomal RNA [K01981]
138890696: 5S ribosomal RNA [K01981]
138890697: 5S ribosomal RNA [K01981]
138890698: 5S ribosomal RNA [K01981]
138890699: 5S ribosomal RNA [K01981]
138890700: 5S ribosomal RNA [K01981]
138890701: 5S ribosomal RNA [K01981]
138890702: 5S ribosomal RNA [K01981]
138890703: 5S ribosomal RNA [K01981]
138890704: 5S ribosomal RNA [K01981]
138890705: 5S ribosomal RNA [K01981]
138890706: 5S ribosomal RNA [K01981]
138890707: 5S ribosomal RNA [K01981]
138890708: 5S ribosomal RNA [K01981]
138890709: 5S ribosomal RNA [K01981]
138890710: 5S ribosomal RNA [K01981]
138890711: 5S ribosomal RNA [K01981]
138890712: 5S ribosomal RNA [K01981]
138890713: 5S ribosomal RNA [K01981]
138890714: 5S ribosomal RNA [K01981]
138890716: 5S ribosomal RNA [K01981]
138890717: 5S ribosomal RNA [K01981]
138890718: 5S ribosomal RNA [K01981]
138890719: 5S ribosomal RNA [K01981]
138890720: 5S ribosomal RNA [K01981]
138890721: 5S ribosomal RNA [K01981]
138890722: 5S ribosomal RNA [K01981]
138890723: 5S ribosomal RNA [K01981]
138890724: 5S ribosomal RNA [K01981]
138890725: 5S ribosomal RNA [K01981]
138890726: 5S ribosomal RNA [K01981]
138890727: 5S ribosomal RNA [K01981]
138890728: 5S ribosomal RNA [K01981]
138890729: 5S ribosomal RNA [K01981]
138890730: 5S ribosomal RNA [K01981]
138890731: 5S ribosomal RNA [K01981]
138890732: 5S ribosomal RNA [K01981]
138890733: 5S ribosomal RNA [K01981]
138890734: 5S ribosomal RNA [K01981]
138890735: 5S ribosomal RNA [K01981]
138890736: 5S ribosomal RNA [K01981]
138890737: 5S ribosomal RNA [K01981]
138890738: 5S ribosomal RNA [K01981]
138890739: 5S ribosomal RNA [K01981]
138890740: 5S ribosomal RNA [K01981]
138890741: 5S ribosomal RNA [K01981]
138890742: 5S ribosomal RNA [K01981]
138890743: 5S ribosomal RNA [K01981]
138890744: 5S ribosomal RNA [K01981]
138890745: 5S ribosomal RNA [K01981]
138890746: 5S ribosomal RNA [K01981]
138890747: 5S ribosomal RNA [K01981]
138890748: 5S ribosomal RNA [K01981]
138890749: 5S ribosomal RNA [K01981]
138890750: 5S ribosomal RNA [K01981]
138890751: 5S ribosomal RNA [K01981]
138890752: 5S ribosomal RNA [K01981]
138890753: 5S ribosomal RNA [K01981]
138890754: 5S ribosomal RNA [K01981]
138890755: 5S ribosomal RNA [K01981]
138890756: 5S ribosomal RNA [K01981]
138890757: 5S ribosomal RNA [K01981]
138890758: 5S ribosomal RNA [K01981]
138890759: 5S ribosomal RNA [K01981]
138890760: 5S ribosomal RNA [K01981]
138890761: 5S ribosomal RNA [K01981]
138890762: 5S ribosomal RNA [K01981]
138890763: 5S ribosomal RNA [K01981]
138890764: 5S ribosomal RNA [K01981]
138890765: 5S ribosomal RNA [K01981]
138890766: 5S ribosomal RNA [K01981]
138890767: 5S ribosomal RNA [K01981]
138890768: 5S ribosomal RNA [K01981]
138890769: 5S ribosomal RNA [K01981]
138890770: 5S ribosomal RNA [K01981]
138890771: 5S ribosomal RNA [K01981]
138890772: 5S ribosomal RNA [K01981]
138890773: 5S ribosomal RNA [K01981]
138890774: 5S ribosomal RNA [K01981]
138890775: 5S ribosomal RNA [K01981]
138890776: 5S ribosomal RNA [K01981]
138890777: 5S ribosomal RNA [K01981]
138890778: 5S ribosomal RNA [K01981]
138890779: 5S ribosomal RNA [K01981]
138890780: 5S ribosomal RNA [K01981]
138890781: 5S ribosomal RNA [K01981]
138890782: 5S ribosomal RNA [K01981]
138890783: 5S ribosomal RNA [K01981]
138890784: 5S ribosomal RNA [K01981]
138890785: 5S ribosomal RNA [K01981]
138890786: 5S ribosomal RNA [K01981]
138890787: 5S ribosomal RNA [K01981]
138890788: 5S ribosomal RNA [K01981]
138890789: 5S ribosomal RNA [K01981]
138890790: 5S ribosomal RNA [K01981]
138890791: 5S ribosomal RNA [K01981]
138890792: 5S ribosomal RNA [K01981]
138890793: 5S ribosomal RNA [K01981]
138890794: 5S ribosomal RNA [K01981]
138890795: 5S ribosomal RNA [K01981]
138890796: 5S ribosomal RNA [K01981]
138890797: 5S ribosomal RNA [K01981]
138890798: 5S ribosomal RNA [K01981]
138890799: 5S ribosomal RNA [K01981]
138890800: 5S ribosomal RNA [K01981]
138890801: 5S ribosomal RNA [K01981]
138890802: 5S ribosomal RNA [K01981]
138890803: 5S ribosomal RNA [K01981]
138890804: 5S ribosomal RNA [K01981]
138890805: 5S ribosomal RNA [K01981]
138890806: 5S ribosomal RNA [K01981]
138890807: 5S ribosomal RNA [K01981]
138890808: 5S ribosomal RNA [K01981]
138890809: 5S ribosomal RNA [K01981]
138890810: 5S ribosomal RNA [K01981]
138890811: 5S ribosomal RNA [K01981]
138890812: 5S ribosomal RNA [K01981]
138890813: 5S ribosomal RNA [K01981]
138890814: 5S ribosomal RNA [K01981]
138890815: 5S ribosomal RNA [K01981]
138890816: 5S ribosomal RNA [K01981]
138890817: 5S ribosomal RNA [K01981]
138890818: 5S ribosomal RNA [K01981]
138890819: 5S ribosomal RNA [K01981]
138890820: 5S ribosomal RNA [K01981]
138890821: 5S ribosomal RNA [K01981]
138890822: 5S ribosomal RNA [K01981]
138890823: 5S ribosomal RNA [K01981]
138890824: 5S ribosomal RNA [K01981]
138890825: 5S ribosomal RNA [K01981]
138890826: 5S ribosomal RNA [K01981]
138890827: 5S ribosomal RNA [K01981]
138890828: 5S ribosomal RNA [K01981]
138890829: 5S ribosomal RNA [K01981]
138890830: 5S ribosomal RNA [K01981]
138890831: 5S ribosomal RNA [K01981]
138890833: 5S ribosomal RNA [K01981]
138890834: 5S ribosomal RNA [K01981]
138890835: 5S ribosomal RNA [K01981]
138890837: 5S ribosomal RNA [K01981]
138890838: 5S ribosomal RNA [K01981]
138890839: 5S ribosomal RNA [K01981]
138890842: 5S ribosomal RNA [K01981]
138890848: 5S ribosomal RNA [K01981]
138890854: 5S ribosomal RNA [K01981]
138890865: 5S ribosomal RNA [K01981]
138890876: 5S ribosomal RNA [K01981]
138890882: 5S ribosomal RNA [K01981]
138890889: 5S ribosomal RNA [K01981]
138890899: 5S ribosomal RNA [K01981]
138890910: 5S ribosomal RNA [K01981]
138890921: 5S ribosomal RNA [K01981]
138890932: 5S ribosomal RNA [K01981]
138890944: 5S ribosomal RNA [K01981]
138890950: 5S ribosomal RNA [K01981]
138890956: 5S ribosomal RNA [K01981]
138890967: 5S ribosomal RNA [K01981]
138890978: 5S ribosomal RNA [K01981]
138890989: 5S ribosomal RNA [K01981]
138891000: 5S ribosomal RNA [K01981]
138891001: 5S ribosomal RNA [K01981]
138891002: 5S ribosomal RNA [K01981]
138891003: 5S ribosomal RNA [K01981]
138891004: 5S ribosomal RNA [K01981]
138891005: 5S ribosomal RNA [K01981]
138891006: 5S ribosomal RNA [K01981]
138891007: 5S ribosomal RNA [K01981]
138891008: 5S ribosomal RNA [K01981]
138891009: 5S ribosomal RNA [K01981]
138891010: 5S ribosomal RNA [K01981]
138891011: 5S ribosomal RNA [K01981]
138869893: small nucleolar RNA U3 [K14483]
138869894: small nucleolar RNA U3 [K14483]
138872294: small nucleolar RNA U3 [K14483]
138872295: small nucleolar RNA U3 [K14483]
138874278: small nucleolar RNA U3 [K14483]
138874279: small nucleolar RNA U3 [K14483]
138876709: small nucleolar RNA U3 [K14483]
138882502: small nucleolar RNA U3 [K14483]
138884479: small nucleolar RNA U3 [K14483]
138884480: small nucleolar RNA U3 [K14483]
138884621: small nucleolar RNA U3 [K14483]
138884622: small nucleolar RNA U3 [K14483]
138884623: small nucleolar RNA U3 [K14483]
138884625: small nucleolar RNA U3 [K14483]
138884628: small nucleolar RNA U3 [K14483]
138886659: small nucleolar RNA U3 [K14483]
138888867: small nucleolar RNA U3 [K14483]
138888869: small nucleolar RNA U3 [K14483]
138888871: small nucleolar RNA U3 [K14483]
138890996: small nucleolar RNA U3 [K14483]
138890997: small nucleolar RNA U3 [K14483]
138890998: small nucleolar RNA U3 [K14483]

This pathway is Ribosome biogenesis in eukaryotes - Nicotiana sylvestris (wood tobacco).
KEGG pathway nsy03008
Class: Genetic Information Processing > Translation
